Chorismate biosynthesis in Salana multivorans

Class: Metabolic intermediate biosynthesis. Proteins placed by automatic annotation (unreviewed entries).

Sub-pathway: chorismate from D-erythrose 4-phosphate and phosphoenolpyruvate
Step 1 of 7: 3-deoxy-7-phosphoheptulonate synthase (EC 2.5.1.54). Genes: EDD28_3112 (A0A3N2D1M7), EDD28_2026 (A0A3N2DCN1)
  D-erythrose 4-phosphate + phosphoenolpyruvate + H2O = 7-phospho-2-dehydro-3-deoxy-D-arabino-heptonate + phosphate [RHEA:14717]
Step 2 of 7: 3-dehydroquinate synthase (EC 4.2.3.4). Genes: aroB (EDD28_3009, A0A3N2D1G6)
  7-phospho-2-dehydro-3-deoxy-D-arabino-heptonate = 3-dehydroquinate + phosphate [RHEA:21968]
Step 5 of 7: shikimate kinase (EC 2.7.1.71). Genes: aroK (EDD28_2965, A0A3N2D1B0), aroK (EDD28_3010, A0A3N2D1D1)
  shikimate + ATP = 3-phosphoshikimate + ADP + H(+) [RHEA:13121]
Step 6 of 7: 3-phosphoshikimate 1-carboxyvinyltransferase (EC 2.5.1.19). Genes: aroA (EDD28_0263, A0A3N2D7E9)
  3-phosphoshikimate + phosphoenolpyruvate = 5-O-(1-carboxyvinyl)-3-phosphoshikimate + phosphate [RHEA:21256]
Step 7 of 7: chorismate synthase (EC 4.2.3.5). Genes: aroC (EDD28_3011, A0A3N2D1G1)
  5-O-(1-carboxyvinyl)-3-phosphoshikimate = chorismate + phosphate [RHEA:21020]
